Organism: Eragrostis tef

Inferred computationally, by protein orthology, from the curated rice pathway; names of forms and residue numbers follow that pathway's proteins.

Steps (the source gives no order; links and order are inferred where one step's product is used by another):

Reaction 1: PIN2 [endosome] PIN2 [plasma membrane]
Reaction: Homologues of PIN2 [endosome] → Homologues of PIN2 [plasma membrane]
Activators (+): Homologues of VLN2 [cytosol]
Where:
  Homologues of PIN2 = any of PIN2 (Et_2B_021027), PIN2 (Et_2A_017021)
  Homologues of VLN2 = any of VLN2 (Et_4B_036823), VLN2 (Et_4A_032641)
Leads to: step 2

Reaction 2: Auxin efflux transport (plasma membrane)
Reaction: IAA(-) [cytosol] → IAA(-) [periplasmic space]
Catalyst: Homologues of PIN2 [plasma membrane]
Where:
  IAA(-) = indole-3-acetate
Follows, from another pathway: Polar auxin transport

Reaction 3: Interaction between OsPIL15 and pfr
Reaction: Homologues of PfrB [nucleoplasm] + Homologues of PIL15 [nucleoplasm] → PIL15-PfrB
Where:
  Homologues of PfrB = any of Et_4A_032433, Et_4B_039294
  Homologues of PIL15 = any of PIL15 (Et_3A_026542), PIL15 (Et_3B_030923)
  PIL15-PfrB = complex of Homologues of PfrB, Homologues of PIL15

Genes (8): Et_2A_017021, Et_2B_021027, Et_3A_026542, Et_3B_030923, Et_4A_032433, Et_4A_032641, Et_4B_036823, Et_4B_039294

Pathway: Gravity sensing and statolith sedimentation
Plant Reactome R-ETE-9924494; GO: gravitropism (GO:0009630)

Part of: Root gravitropism; Shoot gravitropism: development, growth, and architecture of shoot in response to gravity